Organism: Boudabousia liubingyangii. Proteins placed by automatic annotation (unreviewed entries).

Other members. Genes: efp (BSR29_04545, A0A1Q5PNJ9)

Pathway: polypeptide chain elongation (protein biosynthesis) in Boudabousia liubingyangii.
